Citric Acid Cycle in Stenotrophomonas daejeonensis JCM 16244
Subsystem of EMBL GEMs Stenotrophomonas daejeonensis JCM 16244, a genome-scale metabolic model of Stenotrophomonas daejeonensis JCM 16244. It holds 10 reactions and 14 genes.
The model file names no subsystems; reactions are grouped by the subsystem or pathway that their identifiers have in BiGG, VMH, KEGG or MetaCyc, so a group may be only a fragment of its pathway.

1. Oxoglutarate dehydrogenase (dihydrolipoamide S-succinyltransferase) (AKGDb), EC 2.3.1.61
   CoA + S Succinyldihydrolipoamide => Succinyl-CoA + Dihydrolipoamide  (cytosol)
   Genes: WP_057639694.1

2. Succinyl-CoA synthetase (ADP-forming) (SUCOAS), EC 6.2.1.5
   ATP + CoA + Succinate <=> ADP + Phosphate + Succinyl-CoA  (cytosol)
   Genes: WP_057639894.1 and WP_057639895.1

3. Fumarase (FUM), EC 4.2.1.2
   Fumarate + H2O <=> L-Malate  (cytosol)
   Genes: WP_057639689.1 or WP_057640246.1

4. Malate dehydrogenase (MDH), EC 1.1.1.37
   L-Malate + NAD+ <=> H+ + NADH + Oxaloacetate  (cytosol)
   Genes: WP_057639439.1

5. Citrate synthase (CS), EC 2.3.3.3
   Acetyl-CoA + H2O + Oxaloacetate => Citrate + CoA + H+  (cytosol)
   Genes: WP_057640150.1 or WP_057641452.1

6. Aconitase (ACONT), EC 4.2.1.3
   Citrate <=> Isocitrate  (cytosol)
   Genes: WP_057640515.1 or WP_057641643.1

7. Aconitase (half-reaction B, Isocitrate hydro-lyase) (ACONTb), EC 4.2.1.3
   Cis-Aconitate + H2O <=> Isocitrate  (cytosol)
   Genes: WP_057640515.1 or WP_057641643.1

8. Isocitrate dehydrogenase (NADP) (ICDHyr), EC 1.1.1.42
   Isocitrate + NADP+ <=> 2-Oxoglutarate + CO2 + NADPH  (cytosol)
   Genes: WP_057641491.1

9. 2-Oxogluterate dehydrogenase (AKGDH), EC 2.3.1.61
   2-Oxoglutarate + CoA + NAD+ => CO2 + NADH + Succinyl-CoA  (cytosol)
   Genes: (WP_057639693.1 and WP_057639694.1 and WP_057639695.1) or (WP_057639693.1 and WP_057639694.1 and WP_057640000.1)

10. Aconitase (half-reaction A, Citrate hydro-lyase) (ACONTa), EC 4.2.1.3
   Citrate <=> Cis-Aconitate + H2O  (cytosol)
   Genes: WP_057640515.1 or WP_057641643.1

Genes: WP_057640515.1, WP_057641643.1, WP_057639694.1, WP_057639693.1, WP_057639695.1, WP_057640000.1, WP_057640150.1, WP_057641452.1, WP_057639689.1, WP_057640246.1, WP_057641491.1, WP_057639439.1, WP_057639894.1, WP_057639895.1